Major pathway of rRNA processing in the nucleolus and cytosol

Organism: Caenorhabditis elegans
Source: Reactome R-CEL-6791226; GO: rRNA processing (GO:0006364)

Inferred computationally, by protein orthology, from the curated human pathway; names of forms and residue numbers follow that pathway's proteins.

References, PMID: 22342225, 21318072, 21956940, 23412654, 11862453, 25346433, 12150911, 25877921, 12068309, 23973377

Part of: rRNA processing in the nucleus and cytosol

Steps (the source gives no order):

1. 32S pre-rRNA is nucleolytically processed at site 4 (4a) to yield 12S pre-rRNA and 28S rRNA
32S pre-rRNA:Rix1:LAS1L:NOL9:SENP3 → 28S rRNA:12S pre-rRNA:Rix1:LAS1L:NOL9:SENP3:PeBoW
Compartment: nucleoplasm
Activators (+): LAS1L (Y6B3B.9) | GNL3:EBNA1BP2:DDX21:PES1 | PeBoW complex | NOL9 (nol-9)
Where:
  32S pre-rRNA:Rix1:LAS1L:NOL9:SENP3 = complex of PeBoW complex, Ghost homologue of 32S pre-rRNA, Rix1 complex, ulp-1, NOL9 (nol-9), LAS1L (Y6B3B.9)
  PeBoW complex = complex of BOP1 (bop-1), wdr-12(2-423), lpd-7
  Rix1 complex = complex of pro-1, TEX10 (Y48A6C.4), Ghost homologue of PELP1
  28S rRNA:12S pre-rRNA:Rix1:LAS1L:NOL9:SENP3:PeBoW = complex of Rix1 complex, Ghost homologue of 28S rRNA, ulp-1, NOL9 (nol-9), Ghost homologue of 12S pre-rRNA, LAS1L (Y6B3B.9)
  GNL3:EBNA1BP2:DDX21:PES1 = complex of Ghost homologue of DDX21, GNL3 (nst-1), EBNA1BP2 (C18A3.3), lpd-7
References, PMID: 22190735, 19106111, 16043514, 17353269, 16738141, 21063389, 17189298

2. 21S pre-rRNA is nucleolytically processed at site E (site2a) to yield 18SE pre-rRNA
21S pre-rRNA:SSU processome → 18SE pre-rRNA:SSU processome
Compartment: nucleoplasm
Catalyst: EXOSC10:C1D:MPHOSPH6:SKIV2L2:Exosome, 3'-5'-RNA exonuclease activity (active unit: EXOSC10 (crn-3)) (EC 3.1.13)
Activators (+): SKIV2L2 (mtr-4) | EXOSC10 (crn-3) | crn-5
Where:
  21S pre-rRNA:SSU processome = complex of Ghost homologue of 21S pre-rRNA, SSU Processome
  SSU Processome = complex of EMG1 (emg-1), ddx-52, rps-6, BMS1:RCL1, rps-14, Ghost homologue of NOL11, UTPC complex, UTP3 (T01B7.5), U3 snoRNP, nol-14, let-716, DHX37 (rha-2), MPP10 complex, rps-9, UTPA complex, utp-20, UTPB complex, FCF1 (F30A10.9), wdr-46, dcaf-13, NOC4L (T20B12.3), rps-2, utp-11, DIEXF (Y41C4A.9), krr-1, UTP14A,C, rps-7, DDX49 (H20J04.4), DDX47 (T26G10.1)
  BMS1:RCL1 = complex of RCL1 (ZK1127.5), BMS1 (Y61A9LA.10)
  UTPC complex = complex of RRP7A (ZC434.4), nol-6, RRP36 (T22H9.1)
  U3 snoRNP = complex of snu-13, nol-56, RRP9 (T02H6.1), FBL (fib-1), Ghost homologue of U3 snoRNA, nol-58
  MPP10 complex = complex of IMP3 (C48B6.2), IMP4 (ZK795.3), MPHOSPH10 (Y75B8A.7)
  UTPA complex = complex of CIRH1A (K05C4.5), UTP15 (Y23H5B.5), WDR75 (F49D11.10), WDR43 (T10B5.3), toe-1
  UTPB complex = complex of WDR3 (F13H8.2), UTP18 (B0280.9), WDR36 (Y45F10D.7), Ghost homologue of UTP6, PWP2 (F55F8.3), TBL3 (Y53C12B.1)
  UTP14A,C = any of UTP14A (utp-14), UTP14C (utp-14)
  18SE pre-rRNA:SSU processome = complex of Ghost homologue of 18SE pre-rRNA, SSU Processome
  EXOSC10:C1D:MPHOSPH6:SKIV2L2:Exosome = complex of EXOSC10:C1D:MPHOSPH6, SKIV2L2 (mtr-4), Exosome core complex
  EXOSC10:C1D:MPHOSPH6 = complex of C1D (Y51H7C.7), MPHOSPH6 (F29A7.6), EXOSC10 (crn-3)
  Exosome core complex = complex of crn-5, exos-9, exos-2, exos-3, exos-8, exos-1, exos-4.1, Ghost homologue of EXOSC6, exos-7
References, PMID: 20805244, 23482395, 23439679

Genes (67): B0280.9, C18A3.3, C48B6.2, F13H8.2, F29A7.6, F30A10.9, F49D11.10, F55F8.3, H20J04.4, K05C4.5, T01B7.5, T02H6.1, T10B5.3, T20B12.3, T22H9.1, T26G10.1, Y23H5B.5, Y41C4A.9, Y45F10D.7, Y48A6C.4, Y51H7C.7, Y53C12B.1, Y61A9LA.10, Y6B3B.9, Y75B8A.7, ZC434.4, ZK1127.5, ZK795.3, bop-1, crn-3, crn-5, dcaf-13, ddx-52, emg-1, exos-1, exos-2, exos-3, exos-4.1, exos-7, exos-8, exos-9, fib-1, krr-1, let-716, lpd-7, mtr-4, nol-14, nol-56, nol-58, nol-6, nol-9, nst-1, pro-1, rha-2, rps-14, rps-2, rps-6, rps-7, rps-9, snu-13, toe-1, ulp-1, utp-11, utp-14, utp-20, wdr-12, wdr-46